Clusters of the STRING functional association network
Organism: Rhodotorula graminis WP1

HDR through Single Strand Annealing (SSA), and DNA replication factor A complex: RHOBADRAFT_2540, RHOBADRAFT_54443, RHOBADRAFT_40156, RHOBADRAFT_39117, RHOBADRAFT_53943, RHOBADRAFT_14536, RHOBADRAFT_52996, RHOBADRAFT_13954
Strand invasion, and Shu complex: RHOBADRAFT_53208, RHOBADRAFT_64755, RHOBADRAFT_13283, RHOBADRAFT_52159, RHOBADRAFT_41505
Nucleotide-excision repair, DNA incision: RHOBADRAFT_18939, RHOBADRAFT_19268, RHOBADRAFT_56261, RHOBADRAFT_13003, RHOBADRAFT_1962, RHOBADRAFT_51898
DNA polymerase complex, and Error-free translesion synthesis: RHOBADRAFT_45326, RHOBADRAFT_39109, FEN1, RHOBADRAFT_48750, RHOBADRAFT_54870, RHOBADRAFT_45207, RHOBADRAFT_56587, RHOBADRAFT_38714, RHOBADRAFT_54517, RHOBADRAFT_27791, RHOBADRAFT_54327, RHOBADRAFT_15469, RHOBADRAFT_43600, RHOBADRAFT_31751, RHOBADRAFT_53362, RHOBADRAFT_53535, RHOBADRAFT_26520, RHOBADRAFT_13310, RHOBADRAFT_51859, RHOBADRAFT_2791, RHOBADRAFT_23810, RHOBADRAFT_11408, RHOBADRAFT_50498, RHOBADRAFT_50779, RHOBADRAFT_50999, RHOBADRAFT_40758
DNA polymerase complex, and Error-free translesion synthesis: RHOBADRAFT_39109, FEN1, RHOBADRAFT_48750, RHOBADRAFT_54870, RHOBADRAFT_56587, RHOBADRAFT_54517, RHOBADRAFT_27791, RHOBADRAFT_54327, RHOBADRAFT_15469, RHOBADRAFT_43600, RHOBADRAFT_31751, RHOBADRAFT_53362, RHOBADRAFT_53535, RHOBADRAFT_26520, RHOBADRAFT_13310, RHOBADRAFT_23810, RHOBADRAFT_11408, RHOBADRAFT_50498, RHOBADRAFT_50779, RHOBADRAFT_50999, RHOBADRAFT_40758
DNA polymerase complex, and XPG-I domain: RHOBADRAFT_39109, FEN1, RHOBADRAFT_54870, RHOBADRAFT_56587, RHOBADRAFT_54517, RHOBADRAFT_27791, RHOBADRAFT_31751, RHOBADRAFT_53362, RHOBADRAFT_53535, RHOBADRAFT_13310, RHOBADRAFT_23810, RHOBADRAFT_50498, RHOBADRAFT_50999, RHOBADRAFT_40758
DNA replication initiation: RHOBADRAFT_39109, RHOBADRAFT_54870, RHOBADRAFT_56587, RHOBADRAFT_27791, RHOBADRAFT_31751, RHOBADRAFT_53362, RHOBADRAFT_23810
Error-free translesion synthesis: RHOBADRAFT_48750, RHOBADRAFT_54327, RHOBADRAFT_15469, RHOBADRAFT_43600, RHOBADRAFT_26520, RHOBADRAFT_11408, RHOBADRAFT_50779
DNA ligation, and DNA polymerase X family: RHOBADRAFT_45326, RHOBADRAFT_45207, RHOBADRAFT_38714, RHOBADRAFT_51859, RHOBADRAFT_2791
Mixed, incl. Collagen formation, and SET (Su(var)3-9, Enhancer-of-zeste, Trithorax) domain: RHOBADRAFT_56049, RHOBADRAFT_17327, RHOBADRAFT_65786, RHOBADRAFT_43633, RHOBADRAFT_53215, RHOBADRAFT_53318, RHOBADRAFT_65265, RHOBADRAFT_53003, RHOBADRAFT_52212, RHOBADRAFT_41916, RHOBADRAFT_51145, RHOBADRAFT_51152, RHOBADRAFT_51593, RHOBADRAFT_51608, RHOBADRAFT_40724, RHOBADRAFT_50685, RHOBADRAFT_5896, RHOBADRAFT_51218
Mismatched DNA binding: RHOBADRAFT_29774, RHOBADRAFT_54808, RHOBADRAFT_56505, RHOBADRAFT_55668, RHOBADRAFT_27977, RHOBADRAFT_53908, RHOBADRAFT_53205, RHOBADRAFT_53255, RHOBADRAFT_52699, RHOBADRAFT_532, RHOBADRAFT_41356, RHOBADRAFT_50901
MutS domain II, and DNA mismatch repair, conserved site: RHOBADRAFT_29774, RHOBADRAFT_55668, RHOBADRAFT_53205, RHOBADRAFT_52699, RHOBADRAFT_50901
Mixed, incl. Collagen formation, and FKBP-type peptidyl-prolyl cis-trans isomerase: RHOBADRAFT_56049, RHOBADRAFT_65786, RHOBADRAFT_43633, RHOBADRAFT_53215, RHOBADRAFT_65265, RHOBADRAFT_53003, RHOBADRAFT_41916, RHOBADRAFT_51152, RHOBADRAFT_51593, RHOBADRAFT_51608, RHOBADRAFT_40724, RHOBADRAFT_5896
DNA replication preinitiation complex, and DNA replication checkpoint signaling: RHOBADRAFT_56171, RHOBADRAFT_29752, RHOBADRAFT_40247, RHOBADRAFT_56536, RHOBADRAFT_54942, RHOBADRAFT_45119, RHOBADRAFT_29443, RHOBADRAFT_54061, RHOBADRAFT_13779, RHOBADRAFT_52808, RHOBADRAFT_52860, RHOBADRAFT_52286, RHOBADRAFT_53330, RHOBADRAFT_51742, RHOBADRAFT_12594, RHOBADRAFT_34257, MCM7, RHOBADRAFT_24864, RHOBADRAFT_52995, RHOBADRAFT_51377, RHOBADRAFT_51543, RHOBADRAFT_50852, RHOBADRAFT_40901, RHOBADRAFT_41170
Pre-replicative complex, and DNA replication origin binding: RHOBADRAFT_56171, RHOBADRAFT_29752, RHOBADRAFT_56536, RHOBADRAFT_54942, RHOBADRAFT_29443, RHOBADRAFT_54061, RHOBADRAFT_13779, RHOBADRAFT_52808, RHOBADRAFT_53330, MCM7, RHOBADRAFT_24864, RHOBADRAFT_51377, RHOBADRAFT_41170
Regulation of DNA-templated DNA replication initiation: RHOBADRAFT_29752, RHOBADRAFT_56536, RHOBADRAFT_54942, RHOBADRAFT_29443, RHOBADRAFT_54061, RHOBADRAFT_53330, MCM7, RHOBADRAFT_24864
Mixed, incl. Collagen formation, and FKBP-type peptidyl-prolyl cis-trans isomerase: RHOBADRAFT_65786, RHOBADRAFT_53215, RHOBADRAFT_65265, RHOBADRAFT_41916, RHOBADRAFT_51152, RHOBADRAFT_5896
GINS complex, and Replication fork protection: RHOBADRAFT_45119, RHOBADRAFT_52860, RHOBADRAFT_52286, RHOBADRAFT_51742, RHOBADRAFT_12594, RHOBADRAFT_40901
Sister chromatid cohesion, and Smc5-Smc6 complex: RHOBADRAFT_8310, RHOBADRAFT_56504, RHOBADRAFT_29677, RHOBADRAFT_55179, RHOBADRAFT_56344, RHOBADRAFT_55260, RHOBADRAFT_53167, RHOBADRAFT_21869, RHOBADRAFT_53555, RHOBADRAFT_53491, RHOBADRAFT_52709, RHOBADRAFT_52566, RHOBADRAFT_51829, RHOBADRAFT_51403, RHOBADRAFT_51332, RHOBADRAFT_41567, RHOBADRAFT_51796, RHOBADRAFT_42134, RHOBADRAFT_50868, RHOBADRAFT_51074, RHOBADRAFT_41001, RHOBADRAFT_47932, RHOBADRAFT_11220
Cohesin complex, and Condensin complex: RHOBADRAFT_29677, RHOBADRAFT_55179, RHOBADRAFT_55260, RHOBADRAFT_53167, RHOBADRAFT_21869, RHOBADRAFT_53555, RHOBADRAFT_53491, RHOBADRAFT_52709, RHOBADRAFT_51829, RHOBADRAFT_41567, RHOBADRAFT_42134, RHOBADRAFT_50868, RHOBADRAFT_51074, RHOBADRAFT_47932, RHOBADRAFT_11220
Cohesin complex, and Meiotic spindle: RHOBADRAFT_29677, RHOBADRAFT_55179, RHOBADRAFT_53167, RHOBADRAFT_21869, RHOBADRAFT_53491, RHOBADRAFT_52709, RHOBADRAFT_51829, RHOBADRAFT_41567, RHOBADRAFT_50868, RHOBADRAFT_11220
Mitotic cohesin complex, and Cohesin loading: RHOBADRAFT_55179, RHOBADRAFT_53491, RHOBADRAFT_52709, RHOBADRAFT_41567, RHOBADRAFT_11220
Condensin complex: RHOBADRAFT_55260, RHOBADRAFT_53555, RHOBADRAFT_42134, RHOBADRAFT_51074, RHOBADRAFT_47932
Smc5-Smc6 complex: RHOBADRAFT_8310, RHOBADRAFT_56344, RHOBADRAFT_51403, RHOBADRAFT_51332, RHOBADRAFT_51796
Base-excision repair, AP site formation, and Double-stranded DNA exodeoxyribonuclease activity: RHOBADRAFT_18810, RHOBADRAFT_54532, RHOBADRAFT_56233, UNG1, RHOBADRAFT_66682, RHOBADRAFT_35567, RHOBADRAFT_52681, NTH1, RHOBADRAFT_52926, RHOBADRAFT_34801, RHOBADRAFT_2047, RHOBADRAFT_51486, RHOBADRAFT_50610
DNA-(apurinic or apyrimidinic site) endonuclease activity: UNG1, RHOBADRAFT_66682, RHOBADRAFT_35567, NTH1, RHOBADRAFT_2047, RHOBADRAFT_50610
Oxidized purine nucleobase lesion DNA N-glycosylase activity, and NUDIX hydrolase: RHOBADRAFT_54532, RHOBADRAFT_52681, RHOBADRAFT_52926, RHOBADRAFT_34801, RHOBADRAFT_51486
Telomerase activity, and Protection of telomeres protein 1: RHOBADRAFT_9642, RHOBADRAFT_55240, RHOBADRAFT_53928, RHOBADRAFT_33988, RHOBADRAFT_11859
Mixed, incl. Polo-like kinase mediated events, and Transcriptional Regulation by E2F6: RHOBADRAFT_56089, RHOBADRAFT_54614, RHOBADRAFT_14281, RHOBADRAFT_35551, RHOBADRAFT_52189, RHOBADRAFT_2075
Mixed, incl. Nonhomologous End-Joining (NHEJ), and Double-strand break repair via nonhomologous end joining: RHOBADRAFT_54921, RHOBADRAFT_37896, RHOBADRAFT_55701, RHOBADRAFT_37710, RHOBADRAFT_54642, RHOBADRAFT_45289, RHOBADRAFT_45336, RHOBADRAFT_18785, RHOBADRAFT_18277, RHOBADRAFT_56545, RHOBADRAFT_56379, RHOBADRAFT_55512, RHOBADRAFT_1199, RHOBADRAFT_55511, RHOBADRAFT_55535, RHOBADRAFT_46040, RHOBADRAFT_54045, RHOBADRAFT_7665, RHOBADRAFT_53607, RHOBADRAFT_53306, RHOBADRAFT_53505, RHOBADRAFT_54319, RHOBADRAFT_48327, RHOBADRAFT_53788, RHOBADRAFT_53081, RHOBADRAFT_42507, RHOBADRAFT_52245, RHOBADRAFT_52362, RHOBADRAFT_24545, RHOBADRAFT_66239, RHOBADRAFT_13370, RHOBADRAFT_52160, RHOBADRAFT_34463, RHOBADRAFT_50591, RHOBADRAFT_50609, RHOBADRAFT_40756, RHOBADRAFT_51138, RHOBADRAFT_40705
Nonhomologous End-Joining (NHEJ), and Double-strand break repair via nonhomologous end joining: RHOBADRAFT_45289, RHOBADRAFT_18785, RHOBADRAFT_56545, RHOBADRAFT_56379, RHOBADRAFT_1199, RHOBADRAFT_55511, RHOBADRAFT_55535, RHOBADRAFT_46040, RHOBADRAFT_54045, RHOBADRAFT_7665, RHOBADRAFT_53607, RHOBADRAFT_53505, RHOBADRAFT_53081, RHOBADRAFT_42507, RHOBADRAFT_52245, RHOBADRAFT_52362, RHOBADRAFT_66239, RHOBADRAFT_13370, RHOBADRAFT_50591, RHOBADRAFT_50609, RHOBADRAFT_40756
Cyclin PHO80-like, and Double-strand break repair via nonhomologous end joining: RHOBADRAFT_18785, RHOBADRAFT_56545, RHOBADRAFT_56379, RHOBADRAFT_55511, RHOBADRAFT_46040, RHOBADRAFT_54045, RHOBADRAFT_7665, RHOBADRAFT_53505, RHOBADRAFT_53081, RHOBADRAFT_42507, RHOBADRAFT_52245, RHOBADRAFT_52362, RHOBADRAFT_13370, RHOBADRAFT_50591, RHOBADRAFT_50609, RHOBADRAFT_40756
Double-strand break repair via nonhomologous end joining, and Polynucleotide kinase activity: RHOBADRAFT_56545, RHOBADRAFT_56379, RHOBADRAFT_54045, RHOBADRAFT_7665, RHOBADRAFT_53505, RHOBADRAFT_53081, RHOBADRAFT_42507, RHOBADRAFT_52245, RHOBADRAFT_52362, RHOBADRAFT_13370, RHOBADRAFT_50609
Ku70:Ku80 complex, and DNA ligase 4: RHOBADRAFT_56545, RHOBADRAFT_56379, RHOBADRAFT_53081, RHOBADRAFT_52362, RHOBADRAFT_50609
Mixed, incl. Phosphate ion transport, and SPX domain: RHOBADRAFT_54921, RHOBADRAFT_37896, RHOBADRAFT_55701, RHOBADRAFT_37710, RHOBADRAFT_45336, RHOBADRAFT_18277, RHOBADRAFT_55512, RHOBADRAFT_53306, RHOBADRAFT_54319, RHOBADRAFT_48327, RHOBADRAFT_53788, RHOBADRAFT_24545, RHOBADRAFT_52160, RHOBADRAFT_51138, RHOBADRAFT_40705
Mixed, incl. SPX domain, and Cyclin: RHOBADRAFT_54921, RHOBADRAFT_45336, RHOBADRAFT_18277, RHOBADRAFT_55512, RHOBADRAFT_53306, RHOBADRAFT_54319, RHOBADRAFT_48327, RHOBADRAFT_24545, RHOBADRAFT_51138, RHOBADRAFT_40705
SPX domain, and Domain of unknown function DUF202: RHOBADRAFT_45336, RHOBADRAFT_55512, RHOBADRAFT_53306, RHOBADRAFT_54319, RHOBADRAFT_48327
Phosphate ion transport, and Major facilitator, sugar transporter-like: RHOBADRAFT_37896, RHOBADRAFT_55701, RHOBADRAFT_37710, RHOBADRAFT_53788, RHOBADRAFT_52160
Mixed, incl. Synaptonemal complex, and DNA topoisomerase type II (double strand cut, ATP-hydrolyzing) activity: RHOBADRAFT_17926, RHOBADRAFT_54798, RHOBADRAFT_47056, RHOBADRAFT_55452, RHOBADRAFT_36872, RHOBADRAFT_52950, RHOBADRAFT_43517
Mixed, incl. TRIAD supradomain, and HECT domain: RHOBADRAFT_55847, RHOBADRAFT_45477, RHOBADRAFT_56264, RHOBADRAFT_46529, RHOBADRAFT_16534, RHOBADRAFT_38436, RHOBADRAFT_38348, RHOBADRAFT_16819, RHOBADRAFT_54018, RHOBADRAFT_37429, RHOBADRAFT_43684, RHOBADRAFT_53423, RHOBADRAFT_43982, RHOBADRAFT_53112, RHOBADRAFT_35184, RHOBADRAFT_52731, RHOBADRAFT_12746, RHOBADRAFT_35278, RHOBADRAFT_50640, RHOBADRAFT_42259, RHOBADRAFT_50762, RHOBADRAFT_49193
